One subsystem of EMBL GEMs Asanoa ishikariensis DSM 44718, a genome-scale metabolic model of Asanoa ishikariensis DSM 44718: 5 reactions and 5 genes.
The model file names no subsystems; reactions are grouped by the subsystem or pathway that their identifiers have in BiGG, VMH, KEGG or MetaCyc, so a group may be only a fragment of its pathway.

reaction | equation | compartment | EC | gene rule | PMID
Acetyl CoA C acyltransferase  decanoyl CoA | Acetyl-CoA + Decanoyl CoA <=> 3-Oxododecanoyl-CoA + Coenzyme A | cytosol | 2.3.1.16 | WP_090802745.1 | -
Acetyl CoA C acyltransferase  dodecanoyl CoA | Acetyl-CoA + Dodecanoyl CoA n C120CoA <=> 3-Oxotetradecanoyl-CoA + Coenzyme A | cytosol | - | WP_090802745.1 | -
Acyl CoA dehydrogenase  2 methylbutnoyl CoA | O2 + 2 2-Methylbutanoyl-CoA => 2 H2O + 2 Trans-2-Methylbut-2-enoyl-CoA | cytosol | 1.3.99.2 | WP_090785893.1 or WP_090804333.1 | -
Acyl CoA dehydrogenase  decanoyl CoA | Nicotinamide adenine dinucleotide + Decanoyl CoA <=> Trans-Dec-2-enoyl-CoA + H+ + Nicotinamide adenine dinucleotide - reduced | cytosol | 1.1.1, 1.3.99.3 | WP_090788342.1 or WP_090798412.1 | -
Acyl CoA dehydrogenase  dodecanoyl CoA | Nicotinamide adenine dinucleotide + Dodecanoyl CoA n C120CoA <=> H+ + Nicotinamide adenine dinucleotide - reduced + Trans Dodec 2 enoyl CoA | cytosol | - | WP_090788342.1 or WP_090798412.1 | -

Subsystem: Lipids